One subsystem of AGORA2 Peptoniphilus grossensis 35 6 1, a genome-scale metabolic model of Peptoniphilus grossensis 35 6 1, version 2.01: 4 reactions and 5 genes.
Reactions are grouped by the subsystem they have in other AGORA2 strains.

- L-histidine -> Ammonium + Urocanate in the cytoplasm. Histidase (EC 4.3.1.3), encoded by BIV18_RS04355 or BIV18_RS03045.
- Water + Urocanate -> 4-Imidazolone-5-propanoate in the cytoplasm. Urocanase (EC 4.2.1.49), encoded by BIV18_RS04415.
- 4-Imidazolone-5-propanoate + Water -> N-Formimidoyl-L-glutamate + proton in the cytoplasm. Imidazolonepropionase (EC 3.5.2.7), encoded by BIV18_RS04410.
- Water + Indole-3-acetamide -> indole-3-acetate + Ammonium in the cytoplasm. iad[c] amidohydrolase (EC 3.5.1.4), encoded by BIV18_RS01875.

Subsystem: Histidine metabolism